Organism: Tardibacter chloracetimidivorans. Proteins placed by automatic annotation (unreviewed entries).

Sub-pathway: D-glyceraldehyde 3-phosphate from glycerone phosphate
Step 1 of 1: triose-phosphate isomerase (EC 5.3.1.1). Genes: tpiA (BSL82_01615, A0A1L3ZRA0)
  D-glyceraldehyde 3-phosphate = dihydroxyacetone phosphate [RHEA:18585]

Sub-pathway: pyruvate from D-glyceraldehyde 3-phosphate
Step 2 of 5: phosphoglycerate kinase (EC 2.7.2.3). Genes: pgk (BSL82_01830, A0A1L3ZRE6)
  (2R)-3-phosphoglycerate + ATP = (2R)-3-phospho-glyceroyl phosphate + ADP [RHEA:14801]
Step 3 of 5: phosphoglycerate mutase (2,3-diphosphoglycerate-dependent) (EC 5.4.2.11); phosphoglycerate mutase (2,3-diphosphoglycerate-independent) (EC 5.4.2.12). Genes: gpmA (BSL82_12210, A0A1L3ZWJ1)
  (2R)-2-phosphoglycerate = (2R)-3-phosphoglycerate [RHEA:15901]
Step 4 of 5: phosphopyruvate hydratase (EC 4.2.1.11). Genes: eno (BSL82_06270, A0A1L3ZTK4)
  (2R)-2-phosphoglycerate = phosphoenolpyruvate + H2O [RHEA:10164]

Not placed at a step:
Other members. Genes: BSL82_14980 (A0A1L3ZXS3)

Pathway: glycolysis (carbohydrate degradation) in Tardibacter chloracetimidivorans.
